AMP biosynthesis via salvage pathway in [Clostridium] hylemonae DSM 15053

Class: Purine metabolism. Proteins placed by automatic annotation (unreviewed entries).

Sub-pathway: AMP from ADP
Step 1 of 1: adenylate kinase (EC 2.7.4.3). Genes: adk (CLOHYLEM_07672, C0C6D5)
  AMP + ATP = 2 ADP [RHEA:12973]

Sub-pathway: AMP from adenine
Step 1 of 1: adenine phosphoribosyltransferase (EC 2.4.2.7). Genes: apt (CLOHYLEM_04717, C0BY29)
  AMP + diphosphate = 5-phospho-alpha-D-ribose 1-diphosphate + adenine [RHEA:16609]
